Redox homeostasis > tocopherol biosynthesis > tyrosine aminotransferase
Brassica napus, MapMan bin assignment (PLAZA 5.0)

Identifier: 10.6.1
Parent bin: Redox homeostasis > tocopherol biosynthesis

Genes assigned to this bin (2):
- C02p17750
- A02p10650
